CMP-3-deoxy-D-manno-octulosonate biosynthesis in Neorhizobium alkalisoli

Class: Nucleotide-sugar biosynthesis. Proteins placed by automatic annotation (unreviewed entries).

Sub-pathway: CMP-3-deoxy-D-manno-octulosonate from 3-deoxy-D-manno-octulosonate and CTP
Step 1 of 1: 3-deoxy-manno-octulosonate cytidylyltransferase (EC 2.7.7.38). Genes: kdsB (FHW37_104123, A0A561QR34)
  3-deoxy-alpha-D-manno-oct-2-ulosonate + CTP = CMP-3-deoxy-beta-D-manno-octulosonate + diphosphate [RHEA:23448]
